Tricarboxylic acid cycle in Plasmodium chabaudi chabaudi

Class: Carbohydrate metabolism. Proteins placed by automatic annotation (unreviewed entries).

Sub-pathway: succinate from succinyl-CoA (ligase route)
Step 1 of 1: succinate--CoA ligase (ADP-forming) (EC 6.2.1.5). Genes: PCHAS_1014000 (A0A4V0K1T3), PCHAS_0905800 (A0A4V0K7E7)
  succinate + ATP + CoA = succinyl-CoA + ADP + phosphate [RHEA:17661]

Sub-pathway: fumarate from succinate (eukaryal route)
Step 1 of 1: succinate dehydrogenase (EC 1.3.5.1). Genes: PCHAS_1430600 (A0A077TVR4), PCHAS_0518300 (A0A077X9Z0)
  a quinone + succinate = fumarate + a quinol [RHEA:40523]

Not placed at a step:
Other members. Genes: PCHAS_1115900 (A0A077TQK4)
